# Purine metabolism - Petroclostridium sp. X23
KEGG pathway petr00230
Organism: Petroclostridium sp. X23 (Prokaryotes > Bacteria > Clostridia > Petroclostridium)
The steps and any description are KEGG's general ones. This genome's genes are matched to them by orthology.
Class: Metabolism > Nucleotide metabolism

[De novo purine biosynthesis, PRPP + glutamine => IMP (module M00048, complete in this genome)]
Step 1: 5-Phospho-alpha-D-ribose 1-diphosphate + L-Glutamine => 5-Phosphoribosylamine. 5-Phosphoribosylamine + Diphosphate + L-Glutamate <=> L-Glutamine + 5-Phospho-alpha-D-ribose 1-diphosphate + H2O (R01072, EC 2.4.2.14). Catalysed by amidophosphoribosyltransferase: purF (QKW49_20650).
Step 2: 5-Phosphoribosylamine => 5'-Phosphoribosylglycinamide. ATP + 5-Phosphoribosylamine + Glycine <=> ADP + Orthophosphate + 5'-Phosphoribosylglycinamide (R04144, EC 6.3.4.13). Catalysed by phosphoribosylamine---glycine ligase: purD (QKW49_20670).
Step 3: 5'-Phosphoribosylglycinamide => 5'-Phosphoribosyl-N-formylglycinamide. 10-Formyltetrahydrofolate + 5'-Phosphoribosylglycinamide <=> Tetrahydrofolate + 5'-Phosphoribosyl-N-formylglycinamide (R04325, EC 2.1.2.2). Catalysed by phosphoribosylglycinamide formyltransferase 1: purN (QKW49_20660).
Step 4: 5'-Phosphoribosyl-N-formylglycinamide => 2-(Formamido)-N1-(5'-phosphoribosyl)acetamidine. ATP + 5'-Phosphoribosyl-N-formylglycinamide + L-Glutamine + H2O <=> ADP + Orthophosphate + 2-(Formamido)-N1-(5'-phosphoribosyl)acetamidine + L-Glutamate (R04463, EC 6.3.5.3). Catalysed by phosphoribosylformylglycinamidine synthase: QKW49_07555.
Step 5: 2-(Formamido)-N1-(5'-phosphoribosyl)acetamidine => Aminoimidazole ribotide. ATP + 2-(Formamido)-N1-(5'-phosphoribosyl)acetamidine <=> ADP + Orthophosphate + Aminoimidazole ribotide (R04208, EC 6.3.3.1). Catalysed by phosphoribosylformylglycinamidine cyclo-ligase: purM (QKW49_20655).
Step 6: Aminoimidazole ribotide => 5-Carboxyamino-1-(5-phospho-D-ribosyl)imidazole. ATP + Aminoimidazole ribotide + HCO3- <=> ADP + Orthophosphate + 5-Carboxyamino-1-(5-phospho-D-ribosyl)imidazole (R07404, EC 6.3.4.18). Catalysed by 5-(carboxyamino)imidazole ribonucleotide synthase: purK (QKW49_05200).
Step 7: 5-Carboxyamino-1-(5-phospho-D-ribosyl)imidazole <=> 1-(5-Phospho-D-ribosyl)-5-amino-4-imidazolecarboxylate (R07405, EC 5.4.99.18). Catalysed by 5-(carboxyamino)imidazole ribonucleotide mutase: purE (QKW49_05175), purE (QKW49_20640).
Step 8: 1-(5-Phospho-D-ribosyl)-5-amino-4-imidazolecarboxylate <=> 1-(5'-Phosphoribosyl)-5-amino-4-(N-succinocarboxamide)-imidazole. ATP + 1-(5-Phospho-D-ribosyl)-5-amino-4-imidazolecarboxylate + L-Aspartate <=> ADP + Orthophosphate + 1-(5'-Phosphoribosyl)-5-amino-4-(N-succinocarboxamide)-imidazole (R04591, EC 6.3.2.6). Catalysed by phosphoribosylaminoimidazole-succinocarboxamide synthase: QKW49_20645.
Step 9: 1-(5'-Phosphoribosyl)-5-amino-4-(N-succinocarboxamide)-imidazole <=> 1-(5'-Phosphoribosyl)-5-amino-4-imidazolecarboxamide. 1-(5'-Phosphoribosyl)-5-amino-4-(N-succinocarboxamide)-imidazole <=> Fumarate + 1-(5'-Phosphoribosyl)-5-amino-4-imidazolecarboxamide (R04559, EC 4.3.2.2). Catalysed by adenylosuccinate lyase: purB (QKW49_01295).
Step 10: 1-(5'-Phosphoribosyl)-5-amino-4-imidazolecarboxamide => 1-(5'-Phosphoribosyl)-5-formamido-4-imidazolecarboxamide. 10-Formyltetrahydrofolate + 1-(5'-Phosphoribosyl)-5-amino-4-imidazolecarboxamide <=> Tetrahydrofolate + 1-(5'-Phosphoribosyl)-5-formamido-4-imidazolecarboxamide (R04560, EC 2.1.2.3). Catalysed by phosphoribosylaminoimidazolecarboxamide formyltransferase / IMP cyclohydrolase: purH (QKW49_20665).
Step 11: 1-(5'-Phosphoribosyl)-5-formamido-4-imidazolecarboxamide <=> IMP. IMP + H2O <=> 1-(5'-Phosphoribosyl)-5-formamido-4-imidazolecarboxamide (R01127, EC 3.5.4.10). Catalysed by phosphoribosylaminoimidazolecarboxamide formyltransferase / IMP cyclohydrolase: purH.

[Guanine ribonucleotide biosynthesis, IMP => GDP,GTP (module M00050, partly present)]
Step 1: IMP => Xanthosine 5'-phosphate. IMP + NAD+ + H2O <=> Xanthosine 5'-phosphate + NADH + H+ (R01130, EC 1.1.1.205). Catalysed by IMP dehydrogenase: QKW49_06070.
Step 2: Xanthosine 5'-phosphate => GMP. ATP + Xanthosine 5'-phosphate + Ammonia <=> AMP + Diphosphate + GMP (R01230, EC 6.3.5.2). Catalysed by GMP synthase (glutamine-hydrolysing): guaA (QKW49_20590). Alternatively: ATP + Xanthosine 5'-phosphate + L-Glutamine + H2O <=> AMP + Diphosphate + GMP + L-Glutamate (R01231, EC 6.3.5.2). Catalysed by GMP synthase (glutamine-hydrolysing): guaA.
Step 3: GMP <=> GDP. ATP + GMP <=> ADP + GDP (R00332, EC 2.7.4.8). Catalysed by guanylate kinase: gmk (QKW49_03915).
Step 4: GDP <=> GTP. Reaction R00330. No gene is listed for this step.

[Adenine ribonucleotide biosynthesis, IMP => ADP,ATP (module M00049, partly present)]
Step 1: IMP => N6-(1,2-Dicarboxyethyl)-AMP. GTP + IMP + L-Aspartate <=> GDP + Orthophosphate + N6-(1,2-Dicarboxyethyl)-AMP (R01135, EC 6.3.4.4). Catalysed by adenylosuccinate synthase: QKW49_12170.
Step 2: N6-(1,2-Dicarboxyethyl)-AMP => AMP. N6-(1,2-Dicarboxyethyl)-AMP <=> Fumarate + AMP (R01083, EC 4.3.2.2). Catalysed by adenylosuccinate lyase: purB.
Step 3: AMP <=> ADP. ATP + AMP <=> 2 ADP (R00127, EC 2.7.4.3). Catalysed by adenylate kinase: QKW49_05180, QKW49_12430.
Step 4: ADP <=> ATP. Reaction R00331. No gene is listed for this step.

[Further reactions]
Adenosine => Inosine. Adenosine + H2O <=> Inosine + Ammonia (R01560, EC 3.5.4.4). Catalysed by purine-nucleoside/S-methyl-5'-thioadenosine phosphorylase / adenosine deaminase: pgeF (QKW49_24950).
Inosine <=> Hypoxanthine. Inosine + Orthophosphate <=> Hypoxanthine + alpha-D-Ribose 1-phosphate (R01863, EC 2.4.2.1). Catalysed by purine-nucleoside phosphorylase: QKW49_07530; purine-nucleoside/S-methyl-5'-thioadenosine phosphorylase / adenosine deaminase: pgeF; purine/pyrimidine-nucleoside phosphorylase: QKW49_24175.
Hypoxanthine => Xanthine. Hypoxanthine + NAD+ + H2O <=> Xanthine + NADH + H+ (R01768, EC 1.17.1.4). Catalysed by xanthine dehydrogenase molybdenum-binding subunit: QKW49_07165.
Xanthine => Urate. Xanthine + NAD+ + H2O <=> Urate + NADH + H+ (R02103, EC 1.17.1.4). Catalysed by xanthine dehydrogenase molybdenum-binding subunit: QKW49_07165.
(S)-Allantoin <=> Allantoate. (S)-Allantoin + H2O <=> Allantoate (R02425, EC 3.5.2.5). Catalysed by allantoinase: allB (QKW49_07630), allB (QKW49_07640), allB (QKW49_11240).
Guanosine <=> Guanine. Guanosine + Orthophosphate <=> Guanine + alpha-D-Ribose 1-phosphate (R02147, EC 2.4.2.1). Catalysed by purine-nucleoside phosphorylase: QKW49_07530; purine-nucleoside/S-methyl-5'-thioadenosine phosphorylase / adenosine deaminase: pgeF; purine/pyrimidine-nucleoside phosphorylase: QKW49_24175.
D-Ribose 5-phosphate => 5-Phospho-alpha-D-ribose 1-diphosphate. ATP + D-Ribose 5-phosphate <=> AMP + 5-Phospho-alpha-D-ribose 1-diphosphate (R01049, EC 2.7.6.1). Catalysed by ribose-phosphate pyrophosphokinase: QKW49_17440.
1-(5'-Phosphoribosyl)-5-amino-4-imidazolecarboxamide <=> 5-Amino-4-imidazolecarboxyamide. 1-(5'-Phosphoribosyl)-5-amino-4-imidazolecarboxamide + Diphosphate <=> 5-Amino-4-imidazolecarboxyamide + 5-Phospho-alpha-D-ribose 1-diphosphate (R04378, EC 2.4.2.7). Catalysed by adenine phosphoribosyltransferase: QKW49_25305.
Hypoxanthine => IMP. IMP + Diphosphate <=> Hypoxanthine + 5-Phospho-alpha-D-ribose 1-diphosphate (R01132, EC 2.4.2.8). Catalysed by hypoxanthine phosphoribosyltransferase: hpt (QKW49_17210).
Adenine <=> Deoxyadenosine. Deoxyadenosine + Orthophosphate <=> Adenine + 2-Deoxy-D-ribose 1-phosphate (R02557, EC 2.4.2.1). Catalysed by purine-nucleoside phosphorylase: QKW49_07530.
dAMP <=> dADP. ATP + dAMP <=> ADP + dADP (R01547, EC 2.7.4.3). Catalysed by adenylate kinase: QKW49_05180, QKW49_12430.
Deoxyinosine <=> Hypoxanthine. Deoxyinosine + Orthophosphate <=> Hypoxanthine + 2-Deoxy-D-ribose 1-phosphate (R02748, EC 2.4.2.1). Catalysed by purine-nucleoside phosphorylase: QKW49_07530.
AMP <=> Adenine. AMP + Diphosphate <=> Adenine + 5-Phospho-alpha-D-ribose 1-diphosphate (R00190, EC 2.4.2.7). Catalysed by adenine phosphoribosyltransferase: QKW49_25305.
Adenosine <=> Adenine. Adenosine + Orthophosphate <=> Adenine + alpha-D-Ribose 1-phosphate (R01561, EC 2.4.2.1). Catalysed by purine-nucleoside phosphorylase: QKW49_07530; purine-nucleoside/S-methyl-5'-thioadenosine phosphorylase / adenosine deaminase: pgeF; purine/pyrimidine-nucleoside phosphorylase: QKW49_24175.
Xanthine => Xanthosine 5'-phosphate. Xanthosine 5'-phosphate + Diphosphate <=> Xanthine + 5-Phospho-alpha-D-ribose 1-diphosphate (R02142, EC 2.4.2.8). Catalysed by hypoxanthine phosphoribosyltransferase: hpt.
Xanthosine <=> Xanthine. Xanthosine + Orthophosphate <=> Xanthine + alpha-D-Ribose 1-phosphate (R02297, EC 2.4.2.1). Catalysed by purine-nucleoside phosphorylase: QKW49_07530; purine/pyrimidine-nucleoside phosphorylase: QKW49_24175.
Allantoate => (S)-Ureidoglycine. Allantoate + H2O <=> (S)-Ureidoglycine + Ammonia + CO2 (R02423, EC 3.5.3.9). Catalysed by allantoate deiminase: QKW49_07620.
(S)-Ureidoglycine => (S)-Ureidoglycolate. (S)-Ureidoglycine + H2O <=> (S)-Ureidoglycolate + Ammonia (R05554, EC 3.5.3.26). Catalysed by (S)-ureidoglycine aminohydrolase: allE (QKW49_07610).
P1,P4-Bis(5'-adenosyl)tetraphosphate => ADP. P1,P4-Bis(5'-adenosyl)tetraphosphate + H2O <=> 2 ADP (R00125, EC 3.6.1.41). Catalysed by bis(5'-nucleosyl)-tetraphosphatase (symmetrical): yqeK (QKW49_21895).
ADP => dADP. dADP + Thioredoxin disulfide + H2O <=> Thioredoxin + ADP (R02017, EC 1.17.4.1). Catalysed by ribonucleoside-diphosphate reductase alpha chain: QKW49_09895.
ATP => ADP. ATP + H2O <=> ADP + Orthophosphate (R00086, EC 3.6.1.15). Catalysed by nucleoside-triphosphatase: QKW49_18315.
ATP => AMP. ATP + H2O <=> AMP + Diphosphate (R00087, EC 3.6.1.9). Catalysed by nucleoside triphosphate diphosphatase: mazG (QKW49_17470).
ATP => 3',5'-Cyclic AMP. ATP <=> 3',5'-Cyclic AMP + Diphosphate (R00089, EC 4.6.1.1). Catalysed by adenylate cyclase: QKW49_10360.
ATP => dATP. ATP + Formate <=> dATP + CO2 + H2O (R11634, EC 1.1.98.6). Catalysed by ribonucleoside-triphosphate reductase (formate): QKW49_09690, QKW49_23215, QKW49_24435.
Guanine => GMP. GMP + Diphosphate <=> Guanine + 5-Phospho-alpha-D-ribose 1-diphosphate (R01229, EC 2.4.2.8). Catalysed by hypoxanthine phosphoribosyltransferase: hpt.
GDP => dGDP. dGDP + Thioredoxin disulfide + H2O <=> GDP + Thioredoxin (R02019, EC 1.17.4.1). Catalysed by ribonucleoside-diphosphate reductase alpha chain: QKW49_09895.
dGTP => dGMP. dGTP + H2O <=> dGMP + Diphosphate (R01855, EC 3.6.1.-). Catalysed by XTP/dITP diphosphohydrolase: QKW49_07415.
dGMP <=> dGDP. ATP + dGMP <=> ADP + dGDP (R02090, EC 2.7.4.8). Catalysed by guanylate kinase: gmk.
N6-Succino-2-amino-2'-deoxyadenylate => dZMP. N6-Succino-2-amino-2'-deoxyadenylate <=> dZMP + Fumarate (R12851, EC 4.3.2.2). Catalysed by adenylosuccinate lyase: purB.
dZMP => dZDP. dZMP + ATP <=> dZDP + ADP (R12852, EC 2.7.4.8). Catalysed by guanylate kinase: gmk.
Deoxyguanosine <=> Guanine. Deoxyguanosine + Orthophosphate <=> Guanine + 2-Deoxy-D-ribose 1-phosphate (R01969, EC 2.4.2.1). Catalysed by purine-nucleoside phosphorylase: QKW49_07530.
dGTP => Deoxyguanosine. dGTP + H2O <=> Deoxyguanosine + Triphosphate (R01856, EC 3.1.5.1). Catalysed by dGTPase: QKW49_02075.
GTP => GMP. GTP + H2O <=> GMP + Diphosphate (R00426, EC 3.6.1.9). Catalysed by nucleoside triphosphate diphosphatase: mazG.
GTP => Guanosine 3'-diphosphate 5'-triphosphate. ATP + GTP <=> AMP + Guanosine 3'-diphosphate 5'-triphosphate (R00429, EC 2.7.6.5). Catalysed by GTP diphosphokinase / guanosine-3',5'-bis(diphosphate) 3'-diphosphatase: QKW49_25310.
Guanosine 3'-diphosphate 5'-triphosphate <=> Guanosine 3',5'-bis(diphosphate). Guanosine 3'-diphosphate 5'-triphosphate + H2O <=> Guanosine 3',5'-bis(diphosphate) + Orthophosphate (R03409, EC 3.6.1.11, 3.6.1.40). Catalysed by exopolyphosphatase / guanosine-5'-triphosphate,3'-diphosphate pyrophosphatase: ppx (QKW49_08415), QKW49_08425.
Guanosine 3',5'-bis(diphosphate) <=> GDP. Guanosine 3',5'-bis(diphosphate) + H2O <=> GDP + Diphosphate (R00336, EC 3.1.7.2). Catalysed by GTP diphosphokinase / guanosine-3',5'-bis(diphosphate) 3'-diphosphatase: QKW49_25310.
GTP => 3',5'-Cyclic GMP. GTP <=> 3',5'-Cyclic GMP + Diphosphate (R00434, EC 4.6.1.1). Catalysed by adenylate cyclase: QKW49_10360.
GTP => dGTP. GTP + Formate <=> dGTP + CO2 + H2O (R11633, EC 1.1.98.6). Catalysed by ribonucleoside-triphosphate reductase (formate): QKW49_09690, QKW49_23215, QKW49_24435.
ITP => IMP. ITP + H2O <=> IMP + Diphosphate (R00720, EC 3.6.1.66). Catalysed by XTP/dITP diphosphohydrolase: QKW49_07415; nucleoside triphosphate diphosphatase: mazG.
ADP-ribose => D-Ribose 5-phosphate. ADP-ribose + H2O <=> AMP + D-Ribose 5-phosphate (R01054, EC 3.6.1.13, 3.6.1.-). Catalysed by ADP-ribose diphosphatase: QKW49_07510.
alpha-D-Ribose 1-phosphate <=> D-Ribose 5-phosphate (R01057, EC 5.4.2.2, 5.4.2.7). Catalysed by phosphoglucomutase: QKW49_16415; phosphopentomutase: QKW49_14410.
XTP => Xanthosine 5'-phosphate. XTP + H2O <=> Xanthosine 5'-phosphate + Diphosphate (R02720, EC 3.6.1.66). Catalysed by XTP/dITP diphosphohydrolase: QKW49_07415.
dITP => 2'-Deoxyinosine 5'-phosphate. dITP + H2O <=> 2'-Deoxyinosine 5'-phosphate + Diphosphate (R03531, EC 3.6.1.66). Catalysed by XTP/dITP diphosphohydrolase: QKW49_07415.
2',3'-Cyclic AMP => 3'-AMP. 2',3'-Cyclic AMP + H2O <=> 3'-AMP (R03537, EC 3.1.4.16). Catalysed by 2',3'-cyclic-nucleotide 2'-phosphodiesterase: QKW49_24940.
2',3'-Cyclic GMP => Guanosine 3'-phosphate. 2',3'-Cyclic GMP + H2O <=> Guanosine 3'-phosphate (R05135, EC 3.1.4.16). Catalysed by 2',3'-cyclic-nucleotide 2'-phosphodiesterase: QKW49_24940.
Sulfate => Adenylyl sulfate. ATP + Sulfate <=> Diphosphate + Adenylyl sulfate (R00529, EC 2.7.7.4). Catalysed by bifunctional enzyme CysN/CysC: cysC (QKW49_16885); sulfate adenylyltransferase subunit 2: cysD (QKW49_16880).
Adenylyl sulfate => 3'-Phosphoadenylyl sulfate. ATP + Adenylyl sulfate <=> ADP + 3'-Phosphoadenylyl sulfate (R00509, EC 2.7.1.25). Catalysed by bifunctional enzyme CysN/CysC: cysC.

[Modules complete in this genome]
De novo purine biosynthesis, PRPP + glutamine => IMP (M00048)
PRPP biosynthesis, ribose-5P => PRPP (M00005)
